# Pantothenate and CoA biosynthesis - Aminithiophilus ramosus
KEGG pathway aram00770
Organism: Aminithiophilus ramosus (Prokaryotes > Bacteria > Synergistota > Aminithiophilus)
The steps and any description are KEGG's general ones. This genome's genes are matched to them by orthology.
Class: Metabolism > Metabolism of cofactors and vitamins

Pantothenate biosynthesis, valine/L-aspartate => pantothenate (module M00119, complete in this genome)
Step 1: L-Valine <=> 3-Methyl-2-oxobutanoic acid. L-Valine + 2-Oxoglutarate <=> 3-Methyl-2-oxobutanoic acid + L-Glutamate (R01214, EC 2.6.1.42). Catalysed by branched-chain amino acid aminotransferase: KAR29_01835, KAR29_03830.
Step 2: 3-Methyl-2-oxobutanoic acid => 2-Dehydropantoate. 5,10-Methylenetetrahydrofolate + 3-Methyl-2-oxobutanoic acid + H2O <=> Tetrahydrofolate + 2-Dehydropantoate (R01226, EC 2.1.2.11). Catalysed by 3-methyl-2-oxobutanoate hydroxymethyltransferase: panB (KAR29_01125).
Step 3: 2-Dehydropantoate <=> (R)-Pantoate. (R)-Pantoate + NADP+ <=> 2-Dehydropantoate + NADPH + H+ (R02472, EC 1.1.1.169). Catalysed by 2-dehydropantoate 2-reductase: KAR29_01120, KAR29_03880.
Step 4: New starting compound: L-Aspartate => beta-Alanine. L-Aspartate <=> beta-Alanine + CO2 (R00489, EC 4.1.1.11). Catalysed by aspartate 1-decarboxylase: KAR29_01130.
Step 5: (R)-Pantoate + beta-Alanine => Pantothenate. ATP + (R)-Pantoate + beta-Alanine <=> AMP + Diphosphate + Pantothenate (R02473, EC 6.3.2.1). Catalysed by pantoate--beta-alanine ligase: KAR29_01135.

Coenzyme A biosynthesis, pantothenate => CoA (module M00120, complete in this genome)
Step 1: Pantothenate => D-4'-Phosphopantothenate. ATP + Pantothenate <=> ADP + D-4'-Phosphopantothenate (R03018, EC 2.7.1.33). Catalysed by type III pantothenate kinase: KAR29_04010.
Step 2: D-4'-Phosphopantothenate => (R)-4'-Phosphopantothenoyl-L-cysteine. CTP + D-4'-Phosphopantothenate + L-Cysteine <=> CMP + Diphosphate + (R)-4'-Phosphopantothenoyl-L-cysteine (R04231, EC 6.3.2.5). Catalysed by phosphopantothenoylcysteine decarboxylase / phosphopantothenate---cysteine ligase: coaBC (KAR29_03200).
Step 3: (R)-4'-Phosphopantothenoyl-L-cysteine => Pantetheine 4'-phosphate. (R)-4'-Phosphopantothenoyl-L-cysteine <=> Pantetheine 4'-phosphate + CO2 (R03269, EC 4.1.1.36). Catalysed by phosphopantothenoylcysteine decarboxylase / phosphopantothenate---cysteine ligase: coaBC.
Step 4: Pantetheine 4'-phosphate <=> Dephospho-CoA. ATP + Pantetheine 4'-phosphate <=> Diphosphate + Dephospho-CoA (R03035, EC 2.7.7.3). Catalysed by pantetheine-phosphate adenylyltransferase: coaD (KAR29_03155).
Step 5: Dephospho-CoA => CoA. ATP + Dephospho-CoA <=> ADP + CoA (R00130, EC 2.7.1.24). Catalysed by dephospho-CoA kinase: coaE (KAR29_03630).

Further reactions
- Pantetheine 4'-phosphate <=> Dephospho-CoA. Dephospho-CoA + H2O <=> Pantetheine 4'-phosphate + AMP (R03036, EC 3.6.1.9). Catalysed by nucleoside triphosphate diphosphatase: mazG (KAR29_07705).
- CoA + Apo-[acyl-carrier protein] => Acyl-carrier protein + Adenosine 3',5'-bisphosphate. CoA + Apo-[acyl-carrier protein] <=> Adenosine 3',5'-bisphosphate + Acyl-carrier protein (R01625, EC 2.7.8.7). Catalysed by holo-[acyl-carrier protein] synthase: KAR29_06520.
- Pyruvate => (S)-2-Acetolactate. (S)-2-Acetolactate + CO2 <=> 2 Pyruvate (R00226, EC 2.2.1.6). Catalysed by acetolactate synthase I/II/III large subunit: KAR29_12450, KAR29_13765, ilvB (KAR29_00110), KAR29_06055; acetolactate synthase I/III small subunit: ilvN (KAR29_00095).
- (S)-2-Acetolactate => (R)-2,3-Dihydroxy-3-methylbutanoate. (R)-2,3-Dihydroxy-3-methylbutanoate + NADP+ <=> (S)-2-Acetolactate + NADPH + H+ (R04439, EC 1.1.1.86). Catalysed by ketol-acid reductoisomerase: ilvC (KAR29_00100).
- (R)-2,3-Dihydroxy-3-methylbutanoate => 3-Methyl-2-oxobutanoic acid. (R)-2,3-Dihydroxy-3-methylbutanoate <=> 3-Methyl-2-oxobutanoic acid + H2O (R04441, EC 4.2.1.9). Catalysed by dihydroxy-acid dehydratase: ilvD (KAR29_12845).
- 5,6-Dihydrouracil <=> Uracil. 5,6-Dihydrouracil + NAD+ <=> Uracil + NADH + H+ (R00977, EC 1.3.1.1). Catalysed by dihydropyrimidine dehydrogenase (NAD+) subunit PreA: preA (KAR29_08225).
- 5,6-Dihydrouracil => 3-Ureidopropionate. 5,6-Dihydrouracil + H2O <=> 3-Ureidopropionate (R02269, EC 3.5.2.2). Catalysed by dihydropyrimidinase: hydA (KAR29_01315).
- Pantetheine => Pantetheine 4'-phosphate. ATP + Pantetheine <=> ADP + Pantetheine 4'-phosphate (R02971, EC 2.7.1.33). Catalysed by type III pantothenate kinase: KAR29_04010.
- N-((R)-Pantothenoyl)-L-cysteine => (R)-4'-Phosphopantothenoyl-L-cysteine. ATP + N-((R)-Pantothenoyl)-L-cysteine <=> ADP + (R)-4'-Phosphopantothenoyl-L-cysteine (R04391, EC 2.7.1.33). Catalysed by type III pantothenate kinase: KAR29_04010.

Modules complete in this genome
- Valine/isoleucine biosynthesis, pyruvate => valine / 2-oxobutanoate => isoleucine (M00019)
- Pantothenate biosynthesis, valine/L-aspartate => pantothenate (M00119)
- Coenzyme A biosynthesis, pantothenate => CoA (M00120)
